Glycogen biosynthesis in Dysosmobacter welbionis

Class: Glycan biosynthesis. Proteins placed by automatic annotation (unreviewed entries).

Member: glucose-1-phosphate adenylyltransferase (EC 2.7.7.27). Genes: glgC (EIO64_06315, A0A4D7AWW8)
  alpha-D-glucose 1-phosphate + ATP + H(+) = ADP-alpha-D-glucose + diphosphate [RHEA:12120]
Member: starch synthase (EC 2.4.1.21). Genes: glgA (EIO64_06305, A0A4D7AN90)
  [(1->4)-alpha-D-glucosyl](n) + ADP-alpha-D-glucose = [(1->4)-alpha-D-glucosyl](n+1) + ADP + H(+) [RHEA:18189]
Other members. Genes: glgB (EIO64_06320, A0A4D7AMZ6)
